Pathway: Integrated stress response (ISR) signaling pathway - Faecalibacterium duncaniae A2165
KEGG pathway fpra04156
Organism: Faecalibacterium duncaniae A2165 (Prokaryotes > Bacteria > Clostridia > Faecalibacterium)
Genes are placed on KEGG's reference pathway by orthology. The organism may not use every step.
Class: Cellular Processes > Cell growth and death

[Genes]
CG447_14020: molecular chaperone HtpG [K04079]
CG447_06285: tRNA-Met [K14230]
CG447_09020: tRNA-Met [K14230]
CG447_10225: tRNA-Met [K14230]
CG447_09965: molecular chaperone DnaK [K04043]
CG447_11085: molecular chaperone DnaK [K04043]
groL (CG447_02180): molecular chaperone GroEL [K04077; EC 5.6.1.7]
